Tetrahydrofolate biosynthesis in Rhodopirellula europaea 6C

Class: Cofactor biosynthesis. Proteins placed by automatic annotation (unreviewed entries).

Sub-pathway: 7,8-dihydrofolate from 2-amino-4-hydroxy-6-hydroxymethyl-7,8-dihydropteridine diphosphate and 4-aminobenzoate
Step 1 of 2: dihydropteroate synthase (EC 2.5.1.15). Genes: RE6C_01685 (M2B5Y6)
  (7,8-dihydropterin-6-yl)methyl diphosphate + 4-aminobenzoate = 7,8-dihydropteroate + diphosphate [RHEA:19949]

Not placed at a step:
Other members. Genes: RE6C_00149 (M2A9V2), RE6C_03016 (M2B3G4)
